L-phenylalanine biosynthesis in [Collinsella] massiliensis

Class: Amino-acid biosynthesis. Proteins placed by automatic annotation (unreviewed entries).

Sub-pathway: phenylpyruvate from prephenate
Step 1 of 1: prephenate dehydratase (EC 4.2.1.51); chorismate mutase (EC 5.4.99.5). Genes: B5G02_04050 (A0A1Y3XUY8)
  prephenate + H(+) = 3-phenylpyruvate + CO2 + H2O [RHEA:21648]
  chorismate = prephenate [RHEA:13897]
